Coenzyme A biosynthesis in Pseudomonas jessenii

Class: Cofactor biosynthesis. Proteins placed by automatic annotation (unreviewed entries).

Sub-pathway: CoA from (R)-pantothenate
Step 1 of 5: pantothenate kinase (EC 2.7.1.33). Genes: coaX (SAMN04490187_0341, A0A231FX93), coaX (FHG55_28970, A0A5C4KPE3)
  (R)-pantothenate + ATP = (R)-4'-phosphopantothenate + ADP + H(+) [RHEA:16373]
Step 3 of 5: phosphopantothenoylcysteine decarboxylase (EC 4.1.1.36); phosphopantothenate--cysteine ligase (CTP) (EC 6.3.2.5). Genes: coaBC (SAMN04490187_0798, A0A231GBS9), coaBC (FHG55_18670, A0A5C4KW12)
  N-[(R)-4-phosphopantothenoyl]-L-cysteine + H(+) = (R)-4'-phosphopantetheine + CO2 [RHEA:16793]
  (R)-4'-phosphopantothenate + L-cysteine + CTP = N-[(R)-4-phosphopantothenoyl]-L-cysteine + CMP + diphosphate + H(+) [RHEA:19397]
Step 4 of 5: pantetheine-phosphate adenylyltransferase (EC 2.7.7.3). Genes: coaD (SAMN04490187_0604, A0A231GBA1), coaD (FHG55_19635, A0A2V4KWW8)
  (R)-4'-phosphopantetheine + ATP + H(+) = 3'-dephospho-CoA + diphosphate [RHEA:19801]
Step 5 of 5: dephospho-CoA kinase (EC 2.7.1.24). Genes: coaE (SAMN04490187_0046, A0A231FWY0), coaE (FHG55_10765, A0A5C4L007)
  3'-dephospho-CoA + ATP = ADP + CoA + H(+) [RHEA:18245]
